Organism: Drechmeria coniospora. Proteins placed by automatic annotation (unreviewed entries).

Member: adenylyl-sulfate kinase (EC 2.7.1.25); sulfate adenylyltransferase (EC 2.7.7.4). Genes: MET3 (DCS_00953, A0A151GRT7)
  adenosine 5'-phosphosulfate + ATP = 3'-phosphoadenylyl sulfate + ADP + H(+) [RHEA:24152]
  sulfate + ATP + H(+) = adenosine 5'-phosphosulfate + diphosphate [RHEA:18133]

Pathway: sulfate assimilation (sulfur metabolism) in Drechmeria coniospora.
